CTP biosynthesis via de novo pathway in Paenibacillus swuensis

Class: Pyrimidine metabolism. Proteins placed by automatic annotation (unreviewed entries).

Sub-pathway: UDP from UMP (UMPK route)
Step 1 of 1: UMP kinase (EC 2.7.4.22). Genes: pyrH (SY83_16195, A0A172TL77)
  UMP + ATP = UDP + ADP [RHEA:24400]

Sub-pathway: CTP from UDP
Step 2 of 2: CTP synthase (glutamine hydrolyzing) (EC 6.3.4.2). Genes: SY83_06125 (A0A172TFV2)
  UTP + L-glutamine + ATP + H2O = CTP + L-glutamate + ADP + phosphate + 2 H(+) [RHEA:26426]
Step 2 of 2: CTP synthase (glutamine hydrolyzing) (EC 6.3.4.2). Genes: pyrG (SY83_05885, A0A172TFR3)
  UTP + L-glutamine + ATP + H2O = CTP + L-glutamate + ADP + phosphate + 2 H(+) [RHEA:26426]
  UTP + NH4(+) + ATP = CTP + ADP + phosphate + 2 H(+) [RHEA:16597]
  L-glutamine + H2O = L-glutamate + NH4(+) [RHEA:15889]
